A KEGG organism pathway
Organism: Christensenella minuta (Prokaryotes > Bacteria > Clostridia > Christensenella)
Derived from the reference map by orthology, which does not show that the pathway is active here.

Genes
- B1H56_01795: Ku protein [K10979]
- B1H56_01800: DNA ligase [K01971; EC 6.5.1.1]
- B1H56_01805: ATP-dependent DNA ligase [K01971; EC 6.5.1.1]

Name of this pathway: Non-homologous end-joining - Christensenella minuta
KEGG pathway cmiu03450
Class: Genetic Information Processing > Replication and repair

Nonhomologous end joining (NHEJ) eliminates DNA double-strand breaks (DSBs) by direct ligation. NHEJ involves binding of the KU heterodimer to double-stranded DNA ends, recruitment of DNA-PKcs (MRX complex in yeast), processing of ends, and recruitment of the DNA ligase IV (LIG4)-XRCC4 complex, which brings about ligation. A recent study shows that bacteria accomplish NHEJ using just two proteins (Ku and DNA ligase), whereas eukaryotes require many factors. NHEJ repairs DSBs at all stages of the cell cycle, bringing about the ligation of two DNA DSBs without the need for sequence homology, and so is error-prone.
